Phytohormone action > abscisic acid > biosynthesis > xanthoxin oxidase (ABA2)
Beta vulgaris subsp. vulgaris, MapMan bin assignment (MapMan store resource 534)

Identifier: 11.1.1.5
Parent bin: Phytohormone action > abscisic acid > biosynthesis

Genes assigned to this bin (3):
- bv3_055210_nsmd
- bv3_055220_osmq
- bv3_055230_xofa
